L-cysteine biosynthesis in Malaciobacter molluscorum LMG 25693

Class: Amino-acid biosynthesis. Proteins placed by automatic annotation (unreviewed entries).

Sub-pathway: L-cysteine from L-serine
Step 2 of 2: cysteine synthase (EC 2.5.1.47). Genes: cysK (CPU12_08220, A0A2G1DHE8)
  O-acetyl-L-serine + hydrogen sulfide = L-cysteine + acetate [RHEA:14829]
